L-arginine biosynthesis in Nothoprocta ornata

Class: Amino-acid biosynthesis. Proteins placed by automatic annotation (unreviewed entries).

Sub-pathway: L-arginine from L-ornithine and carbamoyl phosphate
Step 2 of 3: argininosuccinate synthase (EC 6.3.4.5). Genes: Ass1 (NOTORN_R07542, A0A7K7AKU4)
  L-citrulline + L-aspartate + ATP = 2-(N(omega)-L-arginino)succinate + AMP + diphosphate + H(+) [RHEA:10932]
